Organism: Helianthus annuus
Source: MapMan bin assignment (PLAZA 5.0)

Biosynthesis (26):
HanXRQChr05g0155971, HanXRQChr14g0453731, HanXRQChr10g0288781, HanXRQChr11g0327161, HanXRQChr10g0296641, HanXRQChr09g0273851, HanXRQChr01g0013111, HanXRQChr05g0156741, HanXRQChr04g0111611, HanXRQChr17g0542671, HanXRQChr09g0273531, HanXRQChr05g0157771, HanXRQChr03g0082441, HanXRQChr10g0291961, HanXRQChr08g0236571, HanXRQChr06g0182231, HanXRQChr17g0556041, HanXRQChr11g0350211, HanXRQChr17g0542691, HanXRQChr14g0441631, HanXRQChr11g0328371, HanXRQChr01g0004971, HanXRQChr08g0208101, HanXRQChr11g0325991, HanXRQChr11g0338221,
HanXRQChr09g0260041

Catabolism (17):
HanXRQChr01g0005461, HanXRQChr01g0005551, HanXRQChr02g0048231, HanXRQChr05g0137091, HanXRQChr05g0148831, HanXRQChr05g0159011, HanXRQChr06g0165181, HanXRQChr06g0179981, HanXRQChr07g0185841, HanXRQChr09g0266951, HanXRQChr10g0317921, HanXRQChr11g0346011, HanXRQChr14g0442821, HanXRQChr14g0442841, HanXRQChr16g0526711, HanXRQChr17g0533811, HanXRQChr17g0534671

Homeostasis (2):
HanXRQChr03g0084021 HanXRQChr05g0153901

MapMan bin: Coenzyme metabolism > chlorophyll metabolism
Identifier: 7.13
Parent bin: Coenzyme metabolism
Child terms with annotated genes: Coenzyme metabolism > chlorophyll metabolism > chlorophyll biosynthesis (26); Coenzyme metabolism > chlorophyll metabolism > chlorophyll catabolism (17); Coenzyme metabolism > chlorophyll metabolism > chlorophyll homeostasis (2)
